Organism: Streptococcus ictaluri 707-05. Proteins placed by automatic annotation (unreviewed entries).

Sub-pathway: D-ribose 5-phosphate from D-ribulose 5-phosphate (non-oxidative stage)
Step 1 of 1: ribose-5-phosphate isomerase (EC 5.3.1.6). Genes: rpiA (STRIC_1040, G5K2M8)
  aldehydo-D-ribose 5-phosphate = D-ribulose 5-phosphate [RHEA:14657]

Sub-pathway: D-glyceraldehyde 3-phosphate and beta-D-fructose 6-phosphate from D-ribose 5-phosphate and D-xylulose 5-phosphate (non-oxidative stage)
Step 2 of 3: transaldolase (EC 2.2.1.2). Genes: fsa (STRIC_1641, G5K4C1)
  D-sedoheptulose 7-phosphate + D-glyceraldehyde 3-phosphate = D-erythrose 4-phosphate + beta-D-fructose 6-phosphate [RHEA:17053]

Pathway: pentose phosphate pathway (carbohydrate degradation) in Streptococcus ictaluri 707-05.
